Triacylglycerol biosynthesis in Mycobacterium angelicum

Class: Glycerolipid metabolism. Proteins placed by automatic annotation (unreviewed entries).

Member: diacylglycerol O-acyltransferase (EC 2.3.1.20). Genes: BST12_27360 (A0A1W9Z9J7), BST12_25005 (A0A1W9ZDN0), BST12_25010 (A0A1W9ZDZ2), BST12_23420 (A0A1W9ZF58), BST12_22815 (A0A1W9ZGK2), BST12_17380 (A0A1W9ZNF5), BST12_17410 (A0A1W9ZP19), BST12_16855 (A0A1W9ZQ13), BST12_15335 (A0A1W9ZRI0), BST12_15140 (A0A1W9ZRN6), BST12_15115 (A0A1W9ZRV0), BST12_14000 (A0A1W9ZTB6), BST12_12995 (A0A1W9ZUJ6), BST12_12220 (A0A1W9ZUV0), BST12_03645 (A0A1X0A696), BST12_01835 (A0A1X0A701), BST12_01945 (A0A1X0A721), BST12_00290 (A0A1X0A8H3), BST12_00980 (A0A1X0A8V5)
  an acyl-CoA + a 1,2-diacyl-sn-glycerol = a triacyl-sn-glycerol + CoA [RHEA:10868]
